# RGMB
Organism: Ovis aries

Receptors in cell-cell communication lists:
- CTLA4: listed by ConnectomeDB2025; inferred from the human pair; PMID 31061392
- ENSOARG00020040354: listed by ConnectomeDB2025; inferred from the human pair; PMID 24752301
- NEO1: listed by ConnectomeDB2025; inferred from the human pair; PMID 19944164